Pathway: Ribosome - Corynebacterium callunae
KEGG pathway ccn03010
Organism: Corynebacterium callunae (Prokaryotes > Bacteria > Actinomycetota > Corynebacterium)
The steps and any description are KEGG's general ones. This genome's genes are matched to them by orthology.
Class: Genetic Information Processing > Translation

[Genes]
- H924_r13163: 16S ribosomal RNA [K01977]
- H924_r13165: 16S ribosomal RNA [K01977]
- H924_r13167: 16S ribosomal RNA [K01977]
- H924_r13169: 16S ribosomal RNA [K01977]
- H924_r13171: 16S ribosomal RNA [K01977]
- H924_r13173: 16S ribosomal RNA [K01977]
- H924_r13175: 16S ribosomal RNA [K01977]
- H924_r13177: 23S ribosomal RNA [K01980]
- H924_r13179: 23S ribosomal RNA [K01980]
- H924_r13181: 23S ribosomal RNA [K01980]
- H924_r13183: 23S ribosomal RNA [K01980]
- H924_r13185: 23S ribosomal RNA [K01980]
- H924_r13187: 23S ribosomal RNA [K01980]
- H924_r13189: 23S ribosomal RNA [K01980]
- H924_r13149: 5S ribosomal RNA [K01985]
- H924_r13151: 5S ribosomal RNA [K01985]
- H924_r13153: 5S ribosomal RNA [K01985]
- H924_r13155: 5S ribosomal RNA [K01985]
- H924_r13157: 5S ribosomal RNA [K01985]
- H924_r13159: 5S ribosomal RNA [K01985]
- H924_r13161: 5S ribosomal RNA [K01985]
- rpsA (H924_06260): 30S ribosomal protein S1 [K02945]
- rpsB (H924_08555): 30S ribosomal protein S2 [K02967]
- rpsC (H924_02460): 30S ribosomal protein S3 [K02982]
- rpsD (H924_02610): 30S ribosomal protein S4 [K02986]
- rpsE (H924_02560): 30S ribosomal protein S5 [K02988]
- rpsF (H924_12520): 30S ribosomal protein S6 [K02990]
- H924_02390: 30S ribosomal protein S7 [K02992]
- rpsH (H924_02545): 30S ribosomal protein S8 [K02994]
- rpsI (H924_02715): 30S ribosomal protein S9 [K02996]
- rpsJ (H924_02425): 30S ribosomal protein S10 [K02946]
- H924_02605: 30S ribosomal protein S11 [K02948]
- rpsL (H924_02385): 30S ribosomal protein S12 [K02950]
- rpsM (H924_02600): 30S ribosomal protein S13 [K02952]
- rpsN (H924_04150): 30S ribosomal protein S14 [K02954]
- rpsO (H924_08305): 30S ribosomal protein S15 [K02956]
- rpsP (H924_08670): 30S ribosomal protein S16 [K02959]
- rpsQ (H924_02475): 30S ribosomal protein S17 [K02961]
- rpsR (H924_04145): 30S ribosomal protein S18 [K02963]
- rpsS (H924_02450): 30S ribosomal protein S19 [K02965]
- rpsT (H924_09850): 30S ribosomal protein S20 [K02968]
- rplA (H924_02040): 50S ribosomal protein L1 [K02863]
- rplB (H924_02445): 50S ribosomal protein L2 [K02886]
- rplC (H924_02430): 50S ribosomal protein L3 [K02906]
- rplD (H924_02435): 50S ribosomal protein L4 [K02926]
- rplE (H924_02490): 50S ribosomal protein L5 [K02931]
- rplF (H924_02550): 50S ribosomal protein L6 [K02933]
- rplI (H924_12510): 50S ribosomal protein L9 [K02939]
- rplJ (H924_02350): 50S ribosomal protein L10 [K02864]
- rplK (H924_02035): 50S ribosomal protein L11 [K02867]
- rplL (H924_02355): 50S ribosomal protein L7/L12 [K02935]
- rplM (H924_02710): 50S ribosomal protein L13 [K02871]
- rplN (H924_02480): 50S ribosomal protein L14 [K02874]
- rplO (H924_02570): 50S ribosomal protein L15 [K02876]
- rplP (H924_02465): 50S ribosomal protein L16 [K02878]
- rplQ (H924_02620): 50S ribosomal protein L17 [K02879]
- rplR (H924_02555): 50S ribosomal protein L18 [K02881]
- rplS (H924_08615): 50S ribosomal protein L19 [K02884]
- rplT (H924_06390): 50S ribosomal protein L20 [K02887]
- rplU (H924_09955): 50S ribosomal protein L21 [K02888]
- rplV (H924_02455): 50S ribosomal protein L22 [K02890]
- rplW (H924_02440): 50S ribosomal protein L23 [K02892]
- rplX (H924_02485): 50S ribosomal protein L24 [K02895]
- H924_04475: 50S ribosomal protein L25/general stress protein Ctc [K02897]
- rpmA (H924_09950): 50S ribosomal protein L27 [K02899]
- rpmB (H924_04160): 50S ribosomal protein L28 [K02902]
- H924_02470: 50S ribosomal protein L29 [K02904]
- rpmD (H924_02565): 50S ribosomal protein L30 [K02907]
- rpmE2 (H924_04165): 50S ribosomal protein L31 type B [K02909]
- rpmF (H924_04170): 50S ribosomal protein L32 [K02911]
- rpmG (H924_04155): 50S ribosomal protein L33 [K02913]
- rpmH (H924_13020): 50S ribosomal protein L34 [K02914]
- rpmI (H924_06385): 50S ribosomal protein L35 [K02916]
- rpmJ (H924_10640): 50S ribosomal protein L36 [K02919]
